Tetrahydrofolate interconversion in Modicisalibacter muralis

Class: One-carbon metabolism. Proteins placed by automatic annotation (unreviewed entries).

Member: glycine hydroxymethyltransferase (EC 2.1.2.1). Genes: glyA (SAMN05661010_01174, A0A1G9IFZ1), glyA (SAMN05661010_02865, A0A1G9P2E8)
  (6R)-5,10-methylene-5,6,7,8-tetrahydrofolate + glycine + H2O = (6S)-5,6,7,8-tetrahydrofolate + L-serine [RHEA:15481]
Member: methylenetetrahydrofolate reductase (NADH) (EC 1.5.1.54); methylenetetrahydrofolate reductase [NAD(P)H] (EC 1.5.1.20). Genes: SAMN05661010_01720 (A0A1G9KCX8), SAMN05661010_03838 (A0A1G9RXX1)
  (6S)-5-methyl-5,6,7,8-tetrahydrofolate + NAD(+) = (6R)-5,10-methylene-5,6,7,8-tetrahydrofolate + NADH + H(+) [RHEA:19821]
Member: formate--tetrahydrofolate ligase (EC 6.3.4.3). Genes: fhs (SAMN05661010_03842, A0A1G9RYG6)
  (6S)-5,6,7,8-tetrahydrofolate + formate + ATP = (6R)-10-formyltetrahydrofolate + ADP + phosphate [RHEA:20221]
Member: methylenetetrahydrofolate dehydrogenase (NADP(+)) (EC 1.5.1.5); methenyltetrahydrofolate cyclohydrolase (EC 3.5.4.9). Genes: folD (SAMN05661010_00470, A0A1G9FPF9)
  (6R)-5,10-methylene-5,6,7,8-tetrahydrofolate + NADP(+) = (6R)-5,10-methenyltetrahydrofolate + NADPH [RHEA:22812]
  (6R)-5,10-methenyltetrahydrofolate + H2O = (6R)-10-formyltetrahydrofolate + H(+) [RHEA:23700]
